Organism: Arabidopsis thaliana
Source: MapMan bin assignment (MapMan store resource 532)

Base subcomplex (17):
- AT1G04810 (26S proteasome regulatory complex, non-ATPase subcomplex, Rpn2/Psmd1 subunit)
- AT1G45000 (AAA-type ATPase family protein)
- AT1G53780 (26S proteasome regulatory complex ATPase)
- AT2G32730 (26S proteasome regulatory complex, non-ATPase subcomplex, Rpn2/Psmd1 subunit)
- AT5G20000 (AAA-type ATPase family protein)
- RPN10 (regulatory particle non-ATPase 10)
- RPN13 (regulatory particle non-ATPase 13)
- RPN1A (26S proteasome regulatory subunit S2 1A)
- RPN1B (26S proteasome regulatory subunit S2 1B)
- RPT1A (regulatory particle triple-A 1A)
- RPT2a (regulatory particle AAA-ATPase 2A)
- RPT2b (AAA-type ATPase family protein)
- RPT3 (regulatory particle triple-A ATPase 3)
- RPT4A (regulatory particle triple-A ATPase 4A)
- RPT5A (regulatory particle triple-A ATPase 5A)
- RPT5B (26S proteasome AAA-ATPase subunit RPT5B)
- RPT6A (regulatory particle triple-A ATPase 6A)

Lid subcomplex (13):
RPN12a, EMB2719, AT5G45620, AT5G23540, RPN8A, RPN5B, ATS9, MEE34, RPN12b, AT1G75990, EMB2107, AT4G24820, AT4G19006

Assembly (2):
AT2G03430 AT5G57950

MapMan bin: Protein homeostasis > ubiquitin-proteasome system > 26S proteasome > 19S regulatory particle
Identifier: 19.2.5.2
Parent bin: Protein homeostasis > ubiquitin-proteasome system > 26S proteasome
Child terms with annotated genes: Protein homeostasis > ubiquitin-proteasome system > 26S proteasome > 19S regulatory particle > base subcomplex (17); Protein homeostasis > ubiquitin-proteasome system > 26S proteasome > 19S regulatory particle > lid subcomplex (13); Protein homeostasis > ubiquitin-proteasome system > 26S proteasome > 19S regulatory particle > assembly (2)
